Asparagine N-linked glycosylation

Organism: Schizosaccharomyces pombe
Source: Reactome R-SPO-446203; GO: protein N-linked glycosylation (GO:0006487)

Inferred computationally, by protein orthology, from the curated human pathway; names of forms and residue numbers follow that pathway's proteins.

Part of: Post-translational protein modification
Sub-pathways:
- N-glycan trimming in the ER and Calnexin/Calreticulin cycle
- Transport to the Golgi and subsequent modification
- Biosynthesis of the N-glycan precursor (dolichol lipid-linked oligosaccharide, LLO) and transfer to a nascent protein

PMID: 19647993, 19616933, 16807922, 10580125

Participating genes (sub-pathways included) (80): SPAC13C5.05c, SPAC13G6.05c, SPAC15A10.12c, SPAC17A5.08, SPAC1F5.02, SPAC20G8.02, SPAC22F8.04, SPAC4D7.04c, SPAC7D4.09c, SPBC12C2.11, SPBC13G1.02, SPBC16E9.09c, SPBC211.03c, SPBC4.03c, SPBPJ4664.04, SPCC285.14, SPCC622.14, ain1, alg1, alg12, alg13, alg14, alg2, alg3, alg5, alg6, alg8, alg9, arf1, bet1, bet3, bet5, bos1, cal1, dpm1, dpm2, dpm3, emp24, erd2, erv25, glo3, gms1, gna1, gos1, gpt2, gyp10, hxk1, hxk2, mpg1, mvd1, nus1, pdf1, pmi40, pmm1, psy1, ret3, sar1, sec13, sec17, sec18, sec21, sec232, sec24, sec26, sec27, sec28, sec31, sec59, sed5, sft1, sly1, spo14, trs120, trs20, trs23, trs31, uap1, uso1, ykt6, ypt1